Organism: Peptostreptococcus anaerobius 653-L. Proteins placed by automatic annotation (unreviewed entries).

Member: 3-oxoacyl-[acyl-carrier-protein] reductase (EC 1.1.1.100). Genes: fabG (HMPREF0631_1186, D3MT80)
  a (3R)-hydroxyacyl-[ACP] + NADP(+) = a 3-oxoacyl-[ACP] + NADPH + H(+) [RHEA:17397]
Member: beta-ketoacyl-[acyl-carrier-protein] synthase I (EC 2.3.1.41); beta-ketoacyl-[acyl-carrier-protein] synthase II (EC 2.3.1.179). Genes: fabF (HMPREF0631_1185, D3MT79)
  a fatty acyl-[ACP] + malonyl-[ACP] + H(+) = a 3-oxoacyl-[ACP] + holo-[ACP] + CO2 [RHEA:22836]
  (9Z)-hexadecenoyl-[ACP] + malonyl-[ACP] + H(+) = 3-oxo-(11Z)-octadecenoyl-[ACP] + holo-[ACP] + CO2 [RHEA:55040]
Other members. Genes: acpP (HMPREF0631_1742, D3MRF1), acpP (HMPREF0631_1189, D3MT83), HMPREF0631_1195 (D3MT89)

Pathway: fatty acid biosynthesis (lipid metabolism) in Peptostreptococcus anaerobius 653-L.
